Degradation of flavonoids - Thalassomonas viridans
KEGG pathway tvd00946
Organism: Thalassomonas viridans (Prokaryotes > Bacteria > other Gammaproteobacteria > Thalassomonas)
The steps and any description are KEGG's general ones. This genome's genes are matched to them by orthology.
Class: Metabolism > Biosynthesis of other secondary metabolites

## Reactions
- Daidzin => Daidzein. Daidzin + H2O <=> Daidzein + beta-D-Glucose (R13051, EC 3.2.1.21). Catalysed by beta-glucosidase: SG34_004950; beta-glucosidase: SG34_009615.
- Genistin => Genistein. Genistin + H2O <=> Genistein + beta-D-Glucose (R13052, EC 3.2.1.21). Catalysed by beta-glucosidase: SG34_004950; beta-glucosidase: SG34_009615.
- Isoquercitrin => Quercetin. Isoquercitrin + H2O <=> Quercetin + beta-D-Glucose (R13065, EC 3.2.1.21). Catalysed by beta-glucosidase: SG34_004950; beta-glucosidase: SG34_009615.
- Naringenin 7-O-beta-D-glucoside => Naringenin. Naringenin 7-O-beta-D-glucoside + H2O <=> Naringenin + beta-D-Glucose (R13081, EC 3.2.1.21). Catalysed by beta-glucosidase: SG34_004950; beta-glucosidase: SG34_009615.
